A KEGG organism pathway
Organism: Nitrosopumilus adriaticus (Prokaryotes > Archaea > Nitrososphaerota > Nitrosopumilus)
Projected from a reference pathway through KEGG orthologs, so not all of it need apply to this organism.

Reaction sequence 1:
(1) D-Glucose 1-phosphate => dTDP-glucose. dTTP + D-Glucose 1-phosphate <=> Diphosphate + dTDP-glucose (R02328, EC 2.7.7.24). Catalysed by glucose-1-phosphate thymidylyltransferase: NADRNF5_2141.
(2) dTDP-glucose => dTDP-4-oxo-6-deoxy-D-glucose. dTDP-glucose <=> dTDP-4-oxo-6-deoxy-D-glucose + H2O (R06513, EC 4.2.1.46). Catalysed by dTDP-glucose 4,6-dehydratase: rmlB (NADRNF5_2132).
(3) dTDP-4-oxo-6-deoxy-D-glucose <=> dTDP-4-dehydro-beta-L-rhamnose (R06514, EC 5.1.3.13). Catalysed by dTDP-4-dehydrorhamnose 3,5-epimerase: rmlC (NADRNF5_2131).
(4) dTDP-4-dehydro-beta-L-rhamnose => dTDP-L-rhamnose. dTDP-L-rhamnose + NADP+ <=> dTDP-4-dehydro-beta-L-rhamnose + NADPH + H+ (R02777, EC 1.1.1.133). Catalysed by dTDP-4-dehydrorhamnose reductase: NADRNF5_2133.

This pathway is Polyketide sugar unit biosynthesis - Nitrosopumilus adriaticus.
KEGG pathway nin00523
Class: Metabolism > Metabolism of terpenoids and polyketides

Modules complete in this genome:
  dTDP-L-Rha biosynthesis, Glc-1P => dTDP-L-Rha (M00793)
